Organism: Phycicoccus endophyticus. Proteins placed by automatic annotation (unreviewed entries).

Sub-pathway: protein N(6)-(lipoyl)lysine from octanoyl-[acyl-carrier-protein]
Step 1 of 2: lipoyl(octanoyl) transferase (EC 2.3.1.181). Genes: lipB (H9L10_07085, A0A7G9R520)
  octanoyl-[ACP] + L-lysyl-[protein] = N(6)-octanoyl-L-lysyl-[protein] + holo-[ACP] + H(+) [RHEA:17665]
Step 2 of 2: lipoyl synthase (EC 2.8.1.8). Genes: lipA (H9L10_07090, A0A7G9R521)
  [[Fe-S] cluster scaffold protein carrying a second [4Fe-4S](2+) cluster] + N(6)-octanoyl-L-lysyl-[protein] + 2 oxidized [2Fe-2S]-[ferredoxin] + 2 S-adenosyl-L-methionine + 4 H(+) = [[Fe-S] cluster scaffold protein] + N(6)-[(R)-dihydrolipoyl]-L-lysyl-[protein] + 4 Fe(3+) + 2 hydrogen sulfide + 2 5'-deoxyadenosine + 2 L-methionine + 2 reduced [2Fe-2S]-[ferredoxin] [RHEA:16585]

Pathway: protein lipoylation via endogenous pathway (protein modification) in Phycicoccus endophyticus.
